Propanoyl-CoA degradation in Acrocephalus arundinaceus

Class: Metabolic intermediate metabolism. Proteins placed by automatic annotation (unreviewed entries).

Sub-pathway: succinyl-CoA from propanoyl-CoA
Step 1 of 3: propionyl-CoA carboxylase (EC 6.4.1.3). Genes: Pcca (ACRARU_R01425, A0A7K7PDN6)
  propanoyl-CoA + hydrogencarbonate + ATP = (S)-methylmalonyl-CoA + ADP + phosphate + H(+) [RHEA:23720]
  butanoyl-CoA + hydrogencarbonate + ATP = (2S)-ethylmalonyl-CoA + ADP + phosphate + H(+) [RHEA:59520]
